# Mycolic acid biosynthesis - Photorhabdus thracensis
KEGG pathway ptt00074
Organism: Photorhabdus thracensis (Prokaryotes > Bacteria > Enterobacteria > Photorhabdus)
The steps and any description are KEGG's general ones. This genome's genes are matched to them by orthology.
Class: Metabolism > Lipid metabolism

Mycolic acids are alpha-alkyl, beta-hydroxy long-chain fatty acids, which are essential components of the cell walls of mycobacteria and related bacteria such as Nocardia and Rhodococcus. The structures of mycolic acids are composed of a meromycolic chain and an alpha-branch. Functional groups and carbon chain lengths vary depending on the genus, species and strain levels of bacteria. Corynebacteria also synthesize mycolic acids, called corynomycolic acids, which are shorter and less modified than mycobacterial mycolic acids. In mycobacteria, the biosynthetic pathway starts with de novo synthesis and elongation of fatty acids by FAS I and FAS II, respectively. FAS II products undergo further elongation, desaturation and modification to produce meromycolic acids, while carboxylation of very-long-chain acyl-CoA further elongated by FAS I yields carboxyacyl-CoA (alpha-branch). Mycolic beta-ketoester formed by condensation of the activated meromycolic chain and the carboxylated acyl chain, upon reduction, leads to the mature mycolate, TMM (trehalose monomycolate). Mycolyltransferase (Ag85) then catalyzes the transfer of a mycolate from TMM to the cell wall arabinogalactan and to other TMMs to form mAGP and TDM (trehalose dimycolate), respectively.

Reactions
- Acetyl-CoA => Malonyl-CoA. ATP + Acetyl-CoA + HCO3- <=> ADP + Orthophosphate + Malonyl-CoA (R00742, EC 6.4.1.2). Catalysed by acetyl-CoA/propionyl-CoA/long-chain acyl-CoA carboxylase, biotin carboxylase, biotin carboxyl carrier protein: VY86_10790.
- Malonyl-CoA + Acyl-carrier protein => Malonyl-[acyl-carrier protein]. Malonyl-CoA + Acyl-carrier protein <=> CoA + Malonyl-[acyl-carrier protein] (R01626, EC 2.3.1.39). Catalysed by [acyl-carrier-protein] S-malonyltransferase: VY86_17140.
- Very-long-chain acyl-CoA => Very-long-chain alpha-carboxyacyl-CoA. ATP + Very-long-chain acyl-CoA + HCO3- <=> ADP + Orthophosphate + Very-long-chain alpha-carboxyacyl-CoA (R13256, EC 6.4.1.-). Catalysed by acetyl-CoA/propionyl-CoA/long-chain acyl-CoA carboxylase, biotin carboxylase, biotin carboxyl carrier protein: VY86_10790.
- Apo-[acyl-carrier protein] => Acyl-carrier protein. CoA + Apo-[acyl-carrier protein] <=> Adenosine 3',5'-bisphosphate + Acyl-carrier protein (R01625, EC 2.7.8.7). Catalysed by holo-[acyl-carrier protein] synthase: acpS (VY86_02025); enterobactin synthetase component D / holo-[acyl-carrier protein] synthase: VY86_12495.

Other genes on the map
- VY86_06665: hypothetical protein [K02078]
- VY86_17150: acyl carrier protein [K02078]
- VY86_20180: acyl carrier protein [K02078]
